# Biotin metabolism - Actinomyces lilanjuaniae
KEGG pathway alil00780
Organism: Actinomyces lilanjuaniae (Prokaryotes > Bacteria > Actinomycetota > Actinomyces)
The steps and any description are KEGG's general ones. This genome's genes are matched to them by orthology.
Only part of this genome's gene assignments is listed here.
Class: Metabolism > Metabolism of cofactors and vitamins

Biotin (vitamin H or vitamin B7) is the essential cofactor of biotin-dependent carboxylases, such as pyruvate carboxylase and acetyl-CoA carboxylase. Mammals cannot synthesize biotin, while in bacteria, fungi, and plants it is synthesized from pimelate thioester through different pathways. In E. coli and many organisms, pimelate thioester is derived from malonyl-ACP. The pathway starts with the methylation to malonyl-ACP methyl ester, followed by the fatty acid chain elongation cycle to form pimeloyl-ACP methyl ester, which is then demethylated to form pimeloyl-ACP. Pimeloyl-ACP is converted to biotin through the final four steps in the biotin bicyclic ring assembly, which are conserved among biotin-producing organisms. In B. subtilis, biotin is derived from pimeloyl-ACP formed by oxidative cleavage of long-chain acyl-ACPs. Some bacteria synthesize biotin from pimeloyl-CoA derived from pimelate. Biotin is covalently attached to biotin-dependent carboxylase by biotin protein ligase, also known as holocarboxylase synthase in mammals, to form an active holocarboxylase. After degradation of the biotinylated carboxylase into biocytin, it is further degraded by biotinidase to release free biotin, which is recycled in holocarboxylase synthesis. Biotin is catabolized by beta-oxidation of the valeric acid side chain or oxidation of sulfur in the heterocyclic ring.

Reactions:
* Malonyl-[acp] methyl ester => 3-Ketoglutaryl-[acp] methyl ester. Malonyl-[acp] methyl ester + Malonyl-[acyl-carrier protein] <=> 3-Ketoglutaryl-[acp] methyl ester + CO2 + Acyl-carrier protein (R10115, EC 2.3.1.179). Catalysed by 3-oxoacyl-[acyl-carrier-protein] synthase II: D5R93_00305, D5R93_05905.
* 3-Hydroxyglutaryl-[acp] methyl ester => Enoylglutaryl-[acp] methyl ester. 3-Hydroxyglutaryl-[acp] methyl ester <=> Enoylglutaryl-[acp] methyl ester + H2O (R10117, EC 4.2.1.59). Catalysed by 3-hydroxyacyl-[acyl-carrier-protein] dehydratase: D5R93_00275, D5R93_00280.
* Glutaryl-[acp] methyl ester => 3-Ketopimeloyl-[acp] methyl ester. Glutaryl-[acp] methyl ester + Malonyl-[acyl-carrier protein] <=> 3-Ketopimeloyl-[acp] methyl ester + CO2 + Acyl-carrier protein (R10119, EC 2.3.1.179). Catalysed by 3-oxoacyl-[acyl-carrier-protein] synthase II: D5R93_00305, D5R93_05905.
* 3-Hydroxypimeloyl-[acp] methyl ester => Enoylpimeloyl-[acp] methyl ester. 3-Hydroxypimeloyl-[acp] methyl ester <=> Enoylpimeloyl-[acp] methyl ester + H2O (R10121, EC 4.2.1.59). Catalysed by 3-hydroxyacyl-[acyl-carrier-protein] dehydratase: D5R93_00275, D5R93_00280.
